Organism: Allium sativum
Source: MapMan bin assignment (PLAZA 5.0)

Genes assigned to this bin (1):
- Asa3G00826

MapMan bin: RNA processing > RNA surveillance > exosome complex > EXO9 core complex > component RRP45
Identifier: 16.4.1.1.5
Parent bin: RNA processing > RNA surveillance > exosome complex > EXO9 core complex
